Organism: Tribolium castaneum. Proteins placed by automatic annotation (unreviewed entries).

Sub-pathway: D-ribose 5-phosphate from beta-D-ribopyranose
Step 2 of 2: ribokinase (EC 2.7.1.15). Genes: AUGUSTUS-3.0.2_06516 (TcasGA2_TC006516, D6WXB9)
  D-ribose + ATP = D-ribose 5-phosphate + ADP + H(+) [RHEA:13697]

Pathway: D-ribose degradation (carbohydrate metabolism) in Tribolium castaneum.
